EIF5A hypusination in Aspergillus glaucus CBS 516.65

Class: Protein modification. Proteins placed by automatic annotation (unreviewed entries).

Member: deoxyhypusine monooxygenase (EC 1.14.99.29). Genes: LIA1 (ASPGLDRAFT_22921, A0A1L9VW66)
  [eIF5A protein]-deoxyhypusine + AH2 + O2 = [eIF5A protein]-hypusine + A + H2O [RHEA:14101]
